Organism: Gilliamella bombicola. Proteins placed by automatic annotation (unreviewed entries).

Sub-pathway: D-alanine from L-alanine
Step 1 of 1: alanine racemase (EC 5.1.1.1). Genes: GA0061081_11340 (A0A1C4D4X2)
  L-alanine = D-alanine [RHEA:20249]

Pathway: D-alanine biosynthesis (amino-acid biosynthesis) in Gilliamella bombicola.
